Glutathione metabolism in Dichanthelium oligosanthes

Class: Sulfur metabolism. Proteins placed by automatic annotation (unreviewed entries).

Member: gamma-glutamyltransferase (EC 2.3.2.2); glutathione gamma-glutamate hydrolase (EC 3.4.19.13). Genes: BAE44_0001089 (A0A1E5WKL7)
  an N-terminal (5-L-glutamyl)-[peptide] + an alpha-amino acid = 5-L-glutamyl amino acid + an N-terminal L-alpha-aminoacyl-[peptide] [RHEA:23904]
  glutathione + H2O = L-cysteinylglycine + L-glutamate [RHEA:28807]
  an S-substituted glutathione + H2O = an S-substituted L-cysteinylglycine + L-glutamate [RHEA:59468]
Member: gamma-glutamyltransferase (EC 2.3.2.2); glutathione gamma-glutamate hydrolase (EC 3.4.19.13). Genes: BAE44_0005700 (A0A1E5W7I2)
  an N-terminal (5-L-glutamyl)-[peptide] + an alpha-amino acid = 5-L-glutamyl amino acid + an N-terminal L-alpha-aminoacyl-[peptide] [RHEA:23904]
  an S-substituted glutathione + H2O = an S-substituted L-cysteinylglycine + L-glutamate [RHEA:59468]
  glutathione + H2O = L-cysteinylglycine + L-glutamate [RHEA:28807]
